Glycine biosynthesis in Agromyces mariniharenae

Class: Amino-acid biosynthesis. Proteins placed by automatic annotation (unreviewed entries).

Sub-pathway: glycine from L-serine
Step 1 of 1: glycine hydroxymethyltransferase (EC 2.1.2.1). Genes: glyA (FYC51_12580, A0A5S4VDL4)
  (6R)-5,10-methylene-5,6,7,8-tetrahydrofolate + glycine + H2O = (6S)-5,6,7,8-tetrahydrofolate + L-serine [RHEA:15481]
